L-arabinose degradation via L-ribulose in Arthrobacter nitrophenolicus

Class: Carbohydrate degradation. Proteins placed by automatic annotation (unreviewed entries).

Sub-pathway: D-xylulose 5-phosphate from L-arabinose (bacterial route)
Step 1 of 3: L-arabinose isomerase (EC 5.3.1.4). Genes: araA (G205_11342, L8TSF4)
  beta-L-arabinopyranose = L-ribulose [RHEA:14821]
